Acetyl-CoA biosynthesis in Anaerosporobacter mobilis DSM 15930

Class: Metabolic intermediate biosynthesis. Proteins placed by automatic annotation (unreviewed entries).

Sub-pathway: acetyl-CoA from acetate
Step 1 of 2: acetate kinase (EC 2.7.2.1). Genes: ackA (SAMN02746066_00174, A0A1M7ETW3)
  acetate + ATP = acetyl phosphate + ADP [RHEA:11352]
